Protein biosynthesis > ribosome biogenesis
Fragaria vesca, MapMan bin assignment (PLAZA 5.0)

Identifier: 17.1
Parent bin: Protein biosynthesis
Child terms with annotated genes: Protein biosynthesis > ribosome biogenesis > rRNA biosynthesis (34); Protein biosynthesis > ribosome biogenesis > large ribosomal subunit (LSU) (172); Protein biosynthesis > ribosome biogenesis > small ribosomal subunit (SSU) (109); Protein biosynthesis > ribosome biogenesis > ribosome assembly (1)

Protein biosynthesis > ribosome biogenesis > rRNA biosynthesis (34):
FvH4_1g03460, FvH4_1g12340, FvH4_1g30320, FvH4_1g30390, FvH4_2g18710, FvH4_2g21220, FvH4_2g25020, FvH4_3g20570, FvH4_4g06690, FvH4_4g07620, FvH4_4g07640, FvH4_4g12190, FvH4_4g18900, FvH4_4g35140, FvH4_4g36861, FvH4_5g07871, FvH4_5g16020, FvH4_5g20900, FvH4_5g23090, FvH4_5g29540, FvH4_5g29960, FvH4_5g34681, FvH4_5g39267, FvH4_5g39320, FvH4_6g04090,
FvH4_6g15470, FvH4_6g19601, FvH4_6g35860, FvH4_6g44910, FvH4_6g50070, FvH4_7g13110, FvH4_7g15670, FvH4_7g18810, FvH4_7g30020

Protein biosynthesis > ribosome biogenesis > large ribosomal subunit (LSU) (172):
FvH4_5g20720, FvH4_7g27260, FvH4_4g04410, FvH4_7g21570, FvH4_3g06480, FvH4_6g15870, FvH4_5g38130, FvH4_4g18800, FvH4_3g12420, FvH4_3g14510, FvH4_7g04710, FvH4_6g00180, FvH4_2g11140, FvH4_1g06820, FvH4_5g11610, FvH4_3g07450, FvH4_3g06420, FvH4_3g11060, FvH4_6g21700, FvH4_6g17900, FvH4_6g48700, FvH4_6g17061, FvH4_6g19302, FvH4_6g37320, FvH4_5g26401,
FvH4_5g08150, FvH4_6g13991, FvH4_6g32910, FvH4_1g00510, FvH4_5g28461, FvH4_1g23280, FvH4_7g32551, FvH4_1g06780, FvH4_6g39630, FvH4_6g31490, FvH4_5g07940, FvH4_4g04460, FvH4_7g24170, FvH4_5g34410, FvH4_5g33510, FvH4_3g31637, FvH4_4g09050, FvH4_5g19240, FvH4_6g36980, FvH4_2g13300, FvH4_3g04190, FvH4_1g23310, FvH4_2g14450, FvH4_3g24900, FvH4_4g07470,
FvH4_4g15860, FvH4_7g21380, FvH4_3g15370, FvH4_4g01570, FvH4_2g25580, FvH4_6g25400, FvH4_3g34730, FvH4_6g34300, FvH4_6g18210, FvH4_2g25700, FvH4_4g07630, FvH4_2g20670, FvH4_4g03590, FvH4_3g40920, FvH4_2g18030, FvH4_5g10230, FvH4_6g53860, FvH4_1g22670, FvH4_6g25270, FvH4_4g31370, FvH4_5g30060, FvH4_3g19540, FvH4_4g33621, FvH4_4g19430, FvH4_5g28040,
FvH4_7g33500, FvH4_7g20960, FvH4_6g37740, FvH4_5g14631, FvH4_4g23920, FvH4_5g17571, FvH4_4g12340, FvH4_5g14990, FvH4_6g15170, FvH4_7g18100, FvH4_3g19560, FvH4_3g43260, FvH4_7g06403, FvH4_5g24274, FvH4_7g12280, FvH4_5g20041, FvH4_4g03940, FvH4_3g11450, FvH4_5g28360, FvH4_4g12610, FvH4_7g11630, FvH4_6g46921, FvH4_1g24810, FvH4_4g24530, FvH4_4g11570,
FvH4_3g11370, FvH4_2g10660, FvH4_3g24270, FvH4_7g24570, FvH4_2g21110, FvH4_6g35460, FvH4_3g26290, FvH4_2g15010, FvH4_7g29761, FvH4_3g11070, FvH4_7g09070, FvH4_7g00730, FvH4_7g33460, FvH4_5g03190, FvH4_5g29580, FvH4_7g17620, FvH4_3g19530, FvH4_7g18130, FvH4_5g21650, FvH4_3g34890, FvH4_2g40780, FvH4_4g25520, FvH4_7g01500, FvH4_5g27940, FvH4_7g23810,
FvH4_2g25920, FvH4_2g25750, FvH4_7g09220, FvH4_2g09800, FvH4_3g01910, FvH4_6g11120, FvH4_3g17760, FvH4_7g05790, FvH4_6g28820, FvH4_4g22080, FvH4_7g33110, FvH4_2g12030, FvH4_7g00540, FvH4_6g37170, FvH4_5g27351, FvH4_3g19900, FvH4_6g12240, FvH4_2g34270, FvH4_3g05760, FvH4_6g38600, FvH4_7g25510, FvH4_1g03500, FvH4_3g32230, FvH4_6g18101, FvH4_4g00390,
FvH4_1g22470, FvH4_3g19850, FvH4_5g07760, FvH4_2g36910, FvH4_1g24730, FvH4_3g12210, FvH4_3g28930, FvH4_6g16440, FvH4_3g29200, FvH4_1g26190, FvH4_7g32851, FvH4_4g04140, FvH4_3g44260, FvH4_2g26110, FvH4_7g26240, FvH4_2g36210, FvH4_6g18680, FvH4_6g22770, FvH4_1g17640, FvH4_7g28160, FvH4_3g26080, FvH4_3g19860

Protein biosynthesis > ribosome biogenesis > small ribosomal subunit (SSU) (109):
- FvH4_1g00370
- FvH4_1g01120
- FvH4_1g01140
- FvH4_1g01810
- FvH4_1g08300
- FvH4_1g10750
- FvH4_1g13250
- FvH4_1g16020
- FvH4_1g20340
- FvH4_1g21830
- FvH4_1g25981
- FvH4_1g26012
- FvH4_1g27030
- FvH4_1g30360
- FvH4_2g04890
- FvH4_2g05750
- FvH4_2g09230
- FvH4_2g10410
- FvH4_2g13900
- FvH4_2g15610
- FvH4_2g16780
- FvH4_2g18130
- FvH4_2g22480
- FvH4_2g23320
- FvH4_2g23340
- FvH4_2g25780
- FvH4_2g25830
- FvH4_2g26500
- FvH4_2g28364
- FvH4_2g31150
- FvH4_2g32880
- FvH4_2g39030
- FvH4_3g05730
- FvH4_3g09990
- FvH4_3g13310
- FvH4_3g14750
- FvH4_3g16580
- FvH4_3g21050
- FvH4_3g21660
- FvH4_3g23820
- FvH4_3g23850
- FvH4_3g23910
- FvH4_3g25090
- FvH4_3g25350
- FvH4_3g33640
- FvH4_3g35110
- FvH4_3g39480
- FvH4_3g40340
- FvH4_4g00850
- FvH4_4g02630
- FvH4_4g06010
- FvH4_4g09890
- FvH4_4g10760
- FvH4_4g15530
- FvH4_4g17990
- FvH4_4g22340
- FvH4_4g22990
- FvH4_4g29570
- FvH4_4g30020
- FvH4_4g32881
- FvH4_5g03060
- FvH4_5g05471
- FvH4_5g07911
- FvH4_5g11920
- FvH4_5g14200
- FvH4_5g14751
- FvH4_5g15210
- FvH4_5g17060
- FvH4_5g20520
- FvH4_5g25500
- FvH4_5g29720
- FvH4_5g29980
- FvH4_5g30400
- FvH4_5g31610
- FvH4_5g32110
- FvH4_5g36790
- FvH4_6g02650
- FvH4_6g03341
- FvH4_6g03600
- FvH4_6g16900
- FvH4_6g19310
- FvH4_6g19760
- FvH4_6g21240
- FvH4_6g21310
- FvH4_6g21470
- FvH4_6g27250
- FvH4_6g28030
- FvH4_6g28730
- FvH4_6g30350
- FvH4_6g30400
- FvH4_6g35470
- FvH4_6g45790
- FvH4_6g46310
- FvH4_6g47110
- FvH4_6g48920
- FvH4_7g02470
- FvH4_7g06440
- FvH4_7g06900
- FvH4_7g07450
- FvH4_7g07520
- FvH4_7g11600
- FvH4_7g21650
- FvH4_7g25090
- FvH4_7g25731
- FvH4_7g26990
- FvH4_7g28020
- FvH4_7g28060
- FvH4_7g29220
- FvH4_7g34000

Protein biosynthesis > ribosome biogenesis > ribosome assembly (1):
- FvH4_7g03650
